DTMP biosynthesis via salvage pathway in Erwinia piriflorinigrans CFBP 5888

Class: Pyrimidine metabolism. Proteins placed by automatic annotation (unreviewed entries).

Sub-pathway: dTMP from thymine
Step 1 of 2: thymidine phosphorylase (EC 2.4.2.4); pyrimidine-nucleoside phosphorylase (EC 2.4.2.2). Genes: deoA (EPIR_3023, V5ZAI5)
  thymidine + phosphate = 2-deoxy-alpha-D-ribose 1-phosphate + thymine [RHEA:16037]
